A KEGG organism pathway
Organism: Prevotella communis (Prokaryotes > Bacteria > Bacteroidota > Prevotella)
Projected from a reference pathway through KEGG orthologs, so not all of it need apply to this organism.

[Interactions and regulation (reference wiring, genes placed by orthology)]
* Orthophosphate is linked to L6468_09630 [phoR] (relation type not given).

[Genes]
* L6468_09630: HAMP domain-containing histidine kinase [K07636; EC 2.7.13.3]
* dnaA (L6468_11865): chromosomal replication initiator protein DnaA [K02313]
* L6468_01200: M15 family metallopeptidase [K08641; EC 3.4.13.22]
* L6468_01935: anaerobic C4-dicarboxylate transporter [K07792]
* L6468_01130: P-II family nitrogen regulator [K04751]
* L6468_01170: glutamine synthetase III [K01915; EC 6.3.1.2]
* L6468_10650: glutamine synthetase III [K01915; EC 6.3.1.2]
* rpoN (L6468_13495): RNA polymerase factor sigma-54 [K03092]
* L6468_04310: cytochrome ubiquinol oxidase subunit I [K00425; EC 7.1.1.7]
* L6468_04315: cytochrome d ubiquinol oxidase subunit II [K00426; EC 7.1.1.7]
* L6468_13165: TolC family protein [K12340]
* L6468_13280: TolC family protein [K12340]
* L6468_05005: polysaccharide biosynthesis/export family protein [K01991]
* L6468_11535: low molecular weight phosphotyrosine protein phosphatase [K25307; EC 3.1.3.48]
* L6468_03805: polysaccharide biosynthesis tyrosine autokinase [K16692; EC 2.7.10.3]
* L6468_03485: UDP-N-acetylglucosamine 2-epimerase [K01791; EC 5.1.3.14]
* L6468_04245: pectinesterase family protein [K01051; EC 3.1.1.11]

This pathway is Two-component system - Prevotella communis.
KEGG pathway pcou02020
Class: Environmental Information Processing > Signal transduction
